Pathway: Nitrotoluene degradation - Frondihabitans sp. PAMC 28766
KEGG pathway frp00633
Organism: Frondihabitans sp. PAMC 28766 (Prokaryotes > Bacteria > Actinomycetota > Frondihabitans)
Derived from the reference map by orthology, which does not show that the pathway is active here.
Class: Metabolism > Xenobiotics biodegradation and metabolism

[Reactions]
- Trinitrotoluene => 4-Hydroxylamino-2,6-dinitrotoluene. Trinitrotoluene + 2 NADPH + 2 H+ <=> 4-Hydroxylamino-2,6-dinitrotoluene + 2 NADP+ + H2O (R08014, EC 1.-.-.-). Catalysed by N-ethylmaleimide reductase: AX769_00480, AX769_09010.
- Trinitrotoluene => 4-Hydroxylamino-2,6-dinitrotoluene. Trinitrotoluene + 2 NADH + 2 H+ <=> 4-Hydroxylamino-2,6-dinitrotoluene + 2 NAD+ + H2O (R08017, EC 1.-.-.-). Catalysed by N-ethylmaleimide reductase: AX769_00480, AX769_09010.
- Trinitrotoluene => 2-Hydroxylamino-4,6-dinitrotoluene. Trinitrotoluene + 2 NADH + 2 H+ <=> 2-Hydroxylamino-4,6-dinitrotoluene + 2 NAD+ + H2O (R08042, EC 1.-.-.-). Catalysed by N-ethylmaleimide reductase: AX769_00480, AX769_09010.
